DNA replication in Actinokineospora alba

Class: Genetic information processing. Proteins placed by automatic annotation (unreviewed entries).

Member: ribonucleoside-diphosphate reductase (EC 1.17.4.1). Genes: SAMN05192558_105265 (A0A1H0NA65), SAMN05192558_105266 (A0A1H0NA93)
  a 2'-deoxyribonucleoside 5'-diphosphate + [thioredoxin]-disulfide + H2O = a ribonucleoside 5'-diphosphate + [thioredoxin]-dithiol [RHEA:23252]
